A KEGG organism pathway
Organism: Lysobacter soli (Prokaryotes > Bacteria > other Gammaproteobacteria > Lysobacter)
Projected from a reference pathway through KEGG orthologs, so not all of it need apply to this organism.

Reaction sequence 1:
(1) L-Aspartate => 4-Phospho-L-aspartate. ATP + L-Aspartate <=> ADP + 4-Phospho-L-aspartate (R00480, EC 2.7.2.4). Catalysed by bifunctional aspartokinase / homoserine dehydrogenase 1: thrA (GOY17_16230); bifunctional diaminopimelate decarboxylase / aspartate kinase: GOY17_14350.
(2) 4-Phospho-L-aspartate => L-Aspartate 4-semialdehyde. L-Aspartate 4-semialdehyde + Orthophosphate + NADP+ <=> 4-Phospho-L-aspartate + NADPH + H+ (R02291, EC 1.2.1.11). Catalysed by aspartate-semialdehyde dehydrogenase: GOY17_07025.
(3) L-Aspartate 4-semialdehyde <=> L-Homoserine. L-Homoserine + NAD+ <=> L-Aspartate 4-semialdehyde + NADH + H+ (R01773, EC 1.1.1.3). Catalysed by homoserine dehydrogenase: GOY17_14885; bifunctional aspartokinase / homoserine dehydrogenase 1: thrA. Alternatively: L-Homoserine + NADP+ <=> L-Aspartate 4-semialdehyde + NADPH + H+ (R01775, EC 1.1.1.3). Catalysed by homoserine dehydrogenase: GOY17_14885; bifunctional aspartokinase / homoserine dehydrogenase 1: thrA.
(4) L-Homoserine => O-Phospho-L-homoserine. ATP + L-Homoserine <=> ADP + O-Phospho-L-homoserine (R01771, EC 2.7.1.39). Catalysed by homoserine kinase: GOY17_16235.
(5) O-Phospho-L-homoserine => L-Threonine. O-Phospho-L-homoserine + H2O <=> L-Threonine + Orthophosphate (R01466, EC 4.2.3.1). Catalysed by threonine synthase: thrC (GOY17_16240), GOY17_16820.

Reaction sequence 2:
(1) Glycine + Lipoylprotein <=> [Protein]-S8-aminomethyldihydrolipoyllysine + CO2 (R03425, EC 1.4.4.2). Catalysed by glycine cleavage system P protein (glycine dehydrogenase): gcvP (GOY17_13025).
(2) [Protein]-S8-aminomethyldihydrolipoyllysine + Tetrahydrofolate <=> Dihydrolipoylprotein + 5,10-Methylenetetrahydrofolate + Ammonia (R04125, EC 2.1.2.10). Catalysed by glycine cleavage system T protein (aminomethyltransferase): gcvT (GOY17_15075).
(3) Dihydrolipoylprotein => Lipoylprotein. Dihydrolipoylprotein + NAD+ <=> Lipoylprotein + NADH + H+ (R03815, EC 1.8.1.4). Catalysed by dihydrolipoyl dehydrogenase: lpdA (GOY17_07725), lpdA (GOY17_16970).
(4) From the substrate of step 2: Glycine + Tetrahydrofolate => Ammonia + 5,10-Methylenetetrahydrofolate. Glycine + Tetrahydrofolate + NAD+ <=> 5,10-Methylenetetrahydrofolate + Ammonia + CO2 + NADH + H+ (R01221, EC 1.4.1.27). Catalysed by glycine cleavage system P protein (glycine dehydrogenase): gcvP; dihydrolipoyl dehydrogenase: lpdA; glycine cleavage system T protein (aminomethyltransferase): gcvT; glycine cleavage system H protein: gcvH (GOY17_15070).

Reaction sequence 3:
(1) L-Serine + L-Homocysteine => L-Cystathionine. L-Serine + L-Homocysteine <=> L-Cystathionine + H2O (R01290, EC 4.2.1.22). Catalysed by cystathionine beta-synthase: GOY17_03405.
(2) L-Cystathionine <=> L-Cysteine. L-Cystathionine + H2O <=> L-Cysteine + Ammonia + 2-Oxobutanoate (R01001, EC 4.4.1.1). Catalysed by cystathionine gamma-lyase: GOY17_03425.

Reaction sequence 4 (genes listed for only part of it):
(1) 3-Phospho-D-glycerate <=> 3-Phosphonooxypyruvate. 3-Phospho-D-glycerate + NAD+ <=> 3-Phosphonooxypyruvate + NADH + H+ (R01513, EC 1.1.1.95). Catalysed by D-3-phosphoglycerate dehydrogenase / 2-oxoglutarate reductase: serA (GOY17_12005).
(2) 3-Phosphonooxypyruvate <=> O-Phospho-L-serine. O-Phospho-L-serine + 2-Oxoglutarate <=> 3-Phosphonooxypyruvate + L-Glutamate (R04173, EC 2.6.1.52). Catalysed by phosphoserine aminotransferase: serC (GOY17_11045).
(3) O-Phospho-L-serine => L-Serine. Reaction R00582. No gene is listed for this step.

Further reactions:
  Glycine <=> L-Serine. 5,10-Methylenetetrahydrofolate + Glycine + H2O <=> Tetrahydrofolate + L-Serine (R00945, EC 2.1.2.1). Catalysed by glycine hydroxymethyltransferase: GOY17_03765.
  L-Serine => Pyruvate. L-Serine <=> Pyruvate + Ammonia (R00220, EC 4.3.1.17, 4.3.1.19). Catalysed by L-serine dehydratase: GOY17_14860; threonine dehydratase: GOY17_00435, GOY17_16275.
  L-Threonine <=> Glycine. L-Threonine <=> Glycine + Acetaldehyde (R00751, EC 4.1.2.48). Catalysed by threonine aldolase: ltaE (GOY17_00995).
  Glycine <=> L-2-Amino-3-oxobutanoic acid. Acetyl-CoA + Glycine <=> CoA + L-2-Amino-3-oxobutanoic acid (R00371, EC 2.3.1.29). Catalysed by glycine C-acetyltransferase: kbl (GOY17_05280).
  Glycine <=> L-Allothreonine. L-Allothreonine <=> Glycine + Acetaldehyde (R06171, EC 4.1.2.48). Catalysed by threonine aldolase: ltaE.
  L-Threonine => 2-Oxobutanoate. L-Threonine <=> 2-Oxobutanoate + Ammonia (R00996, EC 4.3.1.19). Catalysed by threonine dehydratase: GOY17_00435, GOY17_16275.
  L-Threonine => L-2-Amino-3-oxobutanoic acid. L-Threonine + NAD+ <=> L-2-Amino-3-oxobutanoic acid + NADH + H+ (R01465, EC 1.1.1.103). Catalysed by threonine 3-dehydrogenase: GOY17_05285.
  L-Serine <=> D-Serine (R00589, EC 5.1.1.10). Catalysed by amino-acid racemase: GOY17_00215.
  L-Serine => L-Cysteine. L-Serine + Hydrogen sulfide <=> L-Cysteine + H2O (R00891, EC 4.2.1.22). Catalysed by cystathionine beta-synthase: GOY17_03405.
  L-Serine => Phosphatidylserine. CDP-diacylglycerol + L-Serine <=> CMP + Phosphatidylserine (R01800, EC 2.7.8.8). Catalysed by CDP-diacylglycerol---serine O-phosphatidyltransferase: pssA (GOY17_03590), pssA (GOY17_07350).
  L-Serine => L-Tryptophan. L-Serine + Indoleglycerol phosphate <=> L-Tryptophan + D-Glyceraldehyde 3-phosphate + H2O (R02722, EC 4.2.1.20). Catalysed by tryptophan synthase alpha chain: GOY17_07055; tryptophan synthase beta chain: trpB (GOY17_07050).
  D-Glycerate <=> Hydroxypyruvate. D-Glycerate + NAD+ <=> Hydroxypyruvate + NADH + H+ (R01388, EC 1.1.1.81). Catalysed by glyoxylate/hydroxypyruvate/2-ketogluconate reductase: GOY17_07015; glyoxylate/hydroxypyruvate reductase: GOY17_08775.
  D-Glycerate <=> Hydroxypyruvate. D-Glycerate + NADP+ <=> Hydroxypyruvate + NADPH + H+ (R01392, EC 1.1.1.79, 1.1.1.81). Catalysed by glyoxylate/hydroxypyruvate/2-ketogluconate reductase: GOY17_07015; glyoxylate/hydroxypyruvate reductase: GOY17_08775.
  D-Glycerate => 3-Phospho-D-glycerate. ATP + D-Glycerate <=> ADP + 3-Phospho-D-glycerate (R01514, EC 2.7.1.31). Catalysed by D-glycerate 3-kinase: GOY17_14805.
  2-Phospho-D-glycerate <=> 3-Phospho-D-glycerate (R01518, EC 5.4.2.12). Catalysed by 2,3-bisphosphoglycerate-independent phosphoglycerate mutase: GOY17_17780.

Compounds on the reference map, across all species:
CO2; Ammonia; Pyruvate; Glycine; Glyoxylate; L-Aspartate; L-Serine; L-Tryptophan; L-Cysteine; Tetrahydrofolate; 2-Oxobutanoate; Choline; 5,10-Methylenetetrahydrofolate; Hydroxypyruvate; L-Threonine; 3-Phospho-D-glycerate; Sarcosine; D-Glycerate; L-Homoserine; Creatine; 5-Aminolevulinate; L-Aspartate 4-semialdehyde; Methylglyoxal; Betaine aldehyde; Guanidinoacetate; 2-Phospho-D-glycerate; Betaine; D-Serine; 1,3-Diaminopropane; O-Phospho-L-serine; N,N-Dimethylglycine; O-Phospho-L-homoserine; [Protein]-S8-aminomethyldihydrolipoyllysine; Aminoacetone; Lipoylprotein; L-Cystathionine; Phosphatidylserine; Dihydrolipoylprotein; 4-Phospho-L-aspartate; (R)-1-Aminopropan-2-ol; 3-Phosphonooxypyruvate; L-2,4-Diaminobutanoate; L-2-Amino-3-oxobutanoic acid; L-Allothreonine; Ectoine; N(gamma)-Acetyldiaminobutyrate; 5-Hydroxyectoine; N(alpha)-Acetyl-L-2,4-diaminobutyrate; (2S,3S)-2-Acetamido-3-hydroxy-4-aminobutyrate; 4-Amino-L-allothreonine

The pathway described above: Glycine, serine and threonine metabolism - Lysobacter soli
KEGG pathway lsol00260
Class: Metabolism > Amino acid metabolism

Serine is derived from 3-phospho-D-glycerate, an intermediate of glycolysis, and glycine is derived from serine. Threonine is an essential amino acid, which animals cannot synthesize. In bacteria and plants, threonine is derived from aspartate.

Modules complete in this genome:
  Cysteine biosynthesis, homocysteine + serine => cysteine (M00338)
  Threonine biosynthesis, aspartate => homoserine => threonine (M00018)
  Glycine cleavage system (M00621)

Related pathways:
  Glycolysis / Gluconeogenesis; Citrate cycle (TCA cycle); Purine metabolism; Alanine, aspartate and glutamate metabolism; Cysteine and methionine metabolism; Valine, leucine and isoleucine biosynthesis; Lysine biosynthesis; Arginine and proline metabolism; Cyanoamino acid metabolism; D-Amino acid metabolism; Glycerophospholipid metabolism; Sphingolipid metabolism; Pyruvate metabolism; Glyoxylate and dicarboxylate metabolism; Propanoate metabolism; Methane metabolism; Porphyrin metabolism; Sulfur metabolism
